MapMan bin: Protein biosynthesis > ribosome biogenesis > small ribosomal subunit (SSU) > SSU proteome > component RPS25
Species: Chenopodium quinoa
Database: MapMan bin assignment (PLAZA 5.0)
Identifier: 17.1.3.1.26
Parent bin: Protein biosynthesis > ribosome biogenesis > small ribosomal subunit (SSU) > SSU proteome

Genes assigned to this bin (2):
- LOC110698443 (40S ribosomal protein S25)
- LOC110705113 (40S ribosomal protein S25-like)
